Iron-sulfur cluster biosynthesis in Sparassis crispa

Class: Cofactor biosynthesis. Proteins placed by automatic annotation (unreviewed entries).

Other members. Genes: SCP_0205740 (A0A401GB19)
